FAD biosynthesis in Burkholderia pseudomallei 1026b

Class: Cofactor biosynthesis. Proteins placed by automatic annotation (unreviewed entries).

Sub-pathway: FAD from FMN
Step 1 of 1: FAD synthase (EC 2.7.7.2); riboflavin kinase (EC 2.7.1.26). Genes: BP1026B_I2633 (A0A0H3HQP0)
  FMN + ATP + H(+) = FAD + diphosphate [RHEA:17237]
  riboflavin + ATP = FMN + ADP + H(+) [RHEA:14357]
